Nitrogen metabolism in Nitrobacter hamburgensis X14
Subsystem of EMBL GEMs Nitrobacter hamburgensis X14, a genome-scale metabolic model of Nitrobacter hamburgensis X14. It holds 3 reactions and 7 genes.
The model file names no subsystems; reactions are grouped by the subsystem or pathway that their identifiers have in BiGG, VMH, KEGG or MetaCyc, so a group may be only a fragment of its pathway.

- Cyanate + 3 H+ + Bicarbonate → 2 CO2 + Ammonium in the cytosol. Cyanate aminohydrolase (EC 4.2.1.104), encoded by WP_011510133.1.
- CO2 + 5,10-Methylenetetrahydrofolate + NADH + Ammonium → Glycine + NAD+ + 5,6,7,8-Tetrahydrofolate in the cytosol. GLYCL 2 (EC 2.1.2.10), encoded by WP_011510124.1.
- 4 H+ [cytosol] + Nitrate [cytosol] + 2 Ferrocytochrome C [cytosol] → H2O [cytosol] + Nitrite [cytosol] + 2 H+ [periplasm] + 2 Ferricytochrome c [cytosol]. Nitrate reductase (Cytochrome c) periplasmic, encoded by WP_011511823.1 and WP_011511824.1 and WP_011511825.1 and WP_011511828.1 and WP_041359063.1.